Protein biosynthesis > translation initiation > Pre-Initiation Complex (PIC) module > eIF3 mRNA-to-PIC binding complex > component eIF3d
Triticum turgidum, MapMan bin assignment (PLAZA 5.0)

Identifier: 17.4.1.3.4
Parent bin: Protein biosynthesis > translation initiation > Pre-Initiation Complex (PIC) module > eIF3 mRNA-to-PIC binding complex

Genes assigned to this bin (2):
- TRITD1Bv1G215250
- TRITD1Av1G207980
